Fanconi anemia pathway - Echinops telfairi (small Madagascar hedgehog)
KEGG pathway etf03460
Organism: Echinops telfairi (small Madagascar hedgehog) (Eukaryotes > Animals > Mammals > other Eutheria)
Derived from the reference map by orthology, which does not show that the pathway is active here.
Class: Genetic Information Processing > Replication and repair

## Interactions and regulation (reference wiring, genes placed by orthology)
  The complex of ATRIP + ATR phosphorylates FANCM, FANCA, FANCG and FANCI.
  FANCM binds FAAP24 and CENPS/CENPX/101641801 [APITD1].
  FAAP24 binds TELO2.
  TELO2 activates ATR.
  ATR phosphorylates BRCA1.
  The complex of USP1 + WDR48 inhibits FANCL.
  The complex of FANCM + FANCG + FANCL + FAAP100 + FANCA + FANCB + UBE2T + CENPS/CENPX/101641801 [APITD1] + FANCC + FAAP24 + HES1 + FANCE + FANCF ubiquitinates FANCI and FANCD2.
  FANCD2 activates FAN1.
  FAN1 activates the complex of MLH1 + PMS2.
  The complex of BLM + RMI1 + TOP3A/TOP3B binds FANCM and RPA1 group (RPA1, RPA2, RPA3, 101649960 [RPA3]).
  BRIP1 binds PALB2.
  BRIP1 activates the complex of MLH1 + PMS2.
  PALB2 activates RAD51C.

## Genes
  REV3L (101663394): DNA polymerase zeta catalytic subunit [K02350; EC 2.7.7.7]
  TOP3A (101645563): DNA topoisomerase 3-alpha isoform X1 [K03165; EC 5.6.2.1]
  TOP3B (101662096): DNA topoisomerase 3-beta-1 isoform X1 [K03165; EC 5.6.2.1]
  POLH (101654524): DNA polymerase eta isoform X1 [K03509; EC 2.7.7.7]
  POLI (101653334): DNA polymerase iota isoform X1 [K03510; EC 2.7.7.7]
  POLK (101646356): DNA polymerase kappa isoform X1 [K03511; EC 2.7.7.7]
  REV1 (101656367): DNA repair protein REV1 [K03515; EC 2.7.7.-]
  RAD51 (101661444): DNA repair protein RAD51 [K04482]
  HES1 (101660711): transcription factor HES-1 [K06054]
  ATR (101647559): serine/threonine-protein kinase ATR [K06640; EC 2.7.11.1]
  RPA1 (101642988): replication protein A 70 kDa DNA-binding subunit [K07466]
  MLH1 (101642555): DNA mismatch repair protein MLH1 [K08734]
  MUS81 (101638324): crossover junction endonuclease MUS81 [K08991; EC 3.1.22.-]
  SLX4 (101661095): structure-specific endonuclease subunit SLX4 (BTB/POZ domain-containing protein 12) [K10484]
  BRCA1 (101639869): breast cancer type 1 susceptibility protein isoform X1 [K10605; EC 2.3.2.27]
  FANCL (101646813): E3 ubiquitin-protein ligase FANCL [K10606; EC 2.3.2.27]
  RPA2 (101653035): replication factor A2 [K10739]
  101649960: replication factor A3 [K10740]
  RPA3 (101653546): replication factor A3 [K10740]
  ERCC4 (101652834): DNA excision repair protein ERCC-4 [K10848; EC 3.1.-.-]
  ERCC1 (101648998): DNA excision repair protein ERCC-1 [K10849]
  PMS2 (101660055): DNA mismatch repair protein PMS2 [K10858]
  RAD51C (101659531): RAD51-like protein 2 [K10870]
  EME2 (101658990): crossover junction endonuclease EME2 [K10883]
  FANCA (101652512): fanconi anemia group A protein [K10888]
  FANCB (101640077): fanconi anemia group B protein [K10889]
  FANCC (101647584): fanconi anemia group C protein [K10890]
  FANCD2 (101640472): fanconi anemia group D2 protein [K10891]
  FANCE (101664418): fanconi anemia group E protein [K10892]
  FANCF (101661119): fanconi anemia group F protein [K10893]
  FANCG (101645770): fanconi anemia group G protein [K10894]
  FANCI (101650879): fanconi anemia group I protein [K10895]
  FANCM (101662940): fanconi anemia group M protein [K10896]
  PALB2 (101658476): partner and localizer of BRCA2 [K10897]
  FAAP24 (101653464): fanconi anemia-associated protein [K10898]
  BLM (101651899): Bloom syndrome protein [K10901; EC 5.6.2.4]
  ATRIP (101640271): ATR interacting protein [K10905]
  RMI1 (101653740): RecQ-mediated genome instability protein 1 [K10990]
  FAAP100 (101638296): fanconi anemia core complex 100 kDa subunit [K10993]
  TELO2 (101658348): telomere length regulation protein TEL2 homolog isoform X1 [K11137]
  CENPS (101641527): centromere protein S isoform X1 [K11511]
  101641801: centromere protein S-like [K11511]
  USP1 (101653309): ubiquitin carboxyl-terminal hydrolase 1 [K11832; EC 3.4.19.12]
  UBE2T (101662408): ubiquitin-conjugating enzyme E2 T [K13960; EC 2.3.2.23]
  SLX1A (101643085): structure-specific endonuclease subunit SLX1 [K15078; EC 3.6.1.-]
  CENPX (101661017): centromere protein X [K15360]
  WDR48 (101659946): WD repeat-containing protein 48 [K15361]
  BRIP1 (101652726): LOW QUALITY PROTEIN: Fanconi anemia group J protein [K15362; EC 5.6.2.3]
  FAN1 (101664094): fanconi-associated nuclease 1 isoform X1 [K15363; EC 3.1.21.-, 3.1.4.1]
  POLN (101643249): DNA polymerase nu [K16618; EC 2.7.7.7]
